A KEGG organism pathway
Organism: Trachymyrmex septentrionalis (Eukaryotes > Animals > Insects > Hymenoptera)
The steps and any description are KEGG's general ones. This genome's genes are matched to them by orthology.
Only part of this genome's gene assignments is listed here.

Reaction sequence 1
Step 1: GTP => Formamidopyrimidine nucleoside triphosphate. GTP + H2O <=> Formamidopyrimidine nucleoside triphosphate (R00428, EC 3.5.4.16). Catalysed by GTP cyclohydrolase IA: Pu (108756582).
Step 2: Formamidopyrimidine nucleoside triphosphate => 2,5-Diaminopyrimidine nucleoside triphosphate. Formamidopyrimidine nucleoside triphosphate + H2O <=> 2,5-Diaminopyrimidine nucleoside triphosphate + Formate (R05046, EC 3.5.4.16). Catalysed by GTP cyclohydrolase IA: Pu.
Step 3: 2,5-Diaminopyrimidine nucleoside triphosphate <=> 2,5-Diamino-6-(5'-triphosphoryl-3',4'-trihydroxy-2'-oxopentyl)-amino-4-oxopyrimidine (R05048, EC 3.5.4.16). Catalysed by GTP cyclohydrolase IA: Pu.
Step 4: 2,5-Diamino-6-(5'-triphosphoryl-3',4'-trihydroxy-2'-oxopentyl)-amino-4-oxopyrimidine => 7,8-Dihydroneopterin 3'-triphosphate. 7,8-Dihydroneopterin 3'-triphosphate + H2O <=> 2,5-Diamino-6-(5'-triphosphoryl-3',4'-trihydroxy-2'-oxopentyl)-amino-4-oxopyrimidine (R04639, EC 3.5.4.16). Catalysed by GTP cyclohydrolase IA: Pu.
Step 5: 7,8-Dihydroneopterin 3'-triphosphate => 6-Pyruvoyltetrahydropterin. 7,8-Dihydroneopterin 3'-triphosphate <=> 6-Pyruvoyltetrahydropterin + Triphosphate (R04286, EC 4.2.3.12). Catalysed by 6-pyruvoyltetrahydropterin/6-carboxytetrahydropterin synthase: purple (108755737).
Step 6: 6-Pyruvoyltetrahydropterin => Tetrahydrobiopterin. Tetrahydrobiopterin + 2 NADP+ <=> 6-Pyruvoyltetrahydropterin + 2 NADPH + 2 H+ (R08208, EC 1.1.1.153). Catalysed by sepiapterin reductase: Sptr (108749882).

Reaction sequence 2 (genes listed for only part of it)
Step 1: GTP => (8S)-3',8-Cyclo-7,8-dihydroguanosine 5'-triphosphate. GTP + S-Adenosyl-L-methionine + Reduced acceptor <=> (8S)-3',8-Cyclo-7,8-dihydroguanosine 5'-triphosphate + 5'-Deoxyadenosine + L-Methionine + Acceptor (R09394, EC 4.1.99.22). Catalysed by GTP 3',8-cyclase / cyclic pyranopterin monophosphate synthase: Mocs1 (108754067).
Step 2: (8S)-3',8-Cyclo-7,8-dihydroguanosine 5'-triphosphate => Precursor Z. (8S)-3',8-Cyclo-7,8-dihydroguanosine 5'-triphosphate + H2O <=> Precursor Z + Diphosphate (R11372, EC 4.6.1.17). Catalysed by cyclic pyranopterin monophosphate synthase: 108754075; GTP 3',8-cyclase / cyclic pyranopterin monophosphate synthase: Mocs1.
Step 3: Precursor Z => Molybdopterin. Precursor Z + 2 Thiocarboxy-[sulfur-carrier protein] <=> Molybdopterin + 2 Sulfur-carrier protein (R09395, EC 2.8.1.12). Catalysed by molybdopterin synthase catalytic subunit: Mocs2B (108745407).
Step 4: Molybdopterin => Adenylated molybdopterin. Reaction R09726.
Step 5: Adenylated molybdopterin => Molybdoenzyme molybdenum cofactor. Reaction R09735.

Further reactions
- Dihydropteroate => Dihydrofolate. ATP + Dihydropteroate + L-Glutamate <=> ADP + Orthophosphate + Dihydrofolate (R02237, EC 6.3.2.17). Catalysed by folylpolyglutamate synthase: Fpgs1 (108751979).
- Dihydrofolate <=> Tetrahydrofolate. Tetrahydrofolate + NAD+ <=> Dihydrofolate + NADH + H+ (R00936, EC 1.5.1.3). Catalysed by dihydrofolate reductase: Dhfr (108751041).
- Dihydrofolate <=> Tetrahydrofolate. Tetrahydrofolate + NADP+ <=> Dihydrofolate + NADPH + H+ (R00939, EC 1.5.1.3). Catalysed by dihydrofolate reductase: Dhfr.
- 7,8-Dihydroneopterin 3'-triphosphate => 6-Carboxy-5,6,7,8-tetrahydropterin. 7,8-Dihydroneopterin 3'-triphosphate + H2O <=> 6-Carboxy-5,6,7,8-tetrahydropterin + Acetaldehyde + Triphosphate (R09959, EC 4.1.2.50). Catalysed by 6-pyruvoyltetrahydropterin/6-carboxytetrahydropterin synthase: purple.
- Dihydrofolate <=> Folate. Dihydrofolate + NAD+ <=> Folate + NADH + H+ (R02235, EC 1.5.1.3). Catalysed by dihydrofolate reductase: Dhfr.
- Folate => Tetrahydrofolate. Tetrahydrofolate + 2 NAD+ <=> Folate + 2 NADH + 2 H+ (R00937, EC 1.5.1.3). Catalysed by dihydrofolate reductase: Dhfr.
- Tetrahydrofolate <=> THF-L-glutamate. ATP + Tetrahydrofolate + L-Glutamate <=> ADP + Orthophosphate + THF-L-glutamate (R00942, EC 6.3.2.17). Catalysed by folylpolyglutamate synthase: Fpgs1.
- Folate => Tetrahydrofolate. Tetrahydrofolate + 2 NADP+ <=> Folate + 2 NADPH + 2 H+ (R00940, EC 1.5.1.3). Catalysed by dihydrofolate reductase: Dhfr.
- Dihydrofolate <=> Folate. Dihydrofolate + NADP+ <=> Folate + NADPH + H+ (R02236, EC 1.5.1.3). Catalysed by dihydrofolate reductase: Dhfr.
- 6-Pyruvoyltetrahydropterin => 6-Lactoyl-5,6,7,8-tetrahydropterin. 6-Lactoyl-5,6,7,8-tetrahydropterin + NADP+ <=> 6-Pyruvoyltetrahydropterin + NADPH + H+ (R04285, EC 1.1.1.21). Catalysed by aldehyde reductase: 108756584.
- 6-Lactoyl-5,6,7,8-tetrahydropterin => Tetrahydrobiopterin. Tetrahydrobiopterin + NADP+ <=> 6-Lactoyl-5,6,7,8-tetrahydropterin + NADPH + H+ (R01813, EC 1.1.1.153). Catalysed by sepiapterin reductase: Sptr.
- Tetrahydrobiopterin => 4a-Hydroxytetrahydrobiopterin. L-Phenylalanine + Tetrahydrobiopterin + Oxygen <=> L-Tyrosine + 4a-Hydroxytetrahydrobiopterin (R07211, EC 1.14.16.1). Catalysed by phenylalanine-4-hydroxylase: Hn (108747575).
- 4a-Hydroxytetrahydrobiopterin => Dihydrobiopterin. 4a-Hydroxytetrahydrobiopterin <=> Dihydrobiopterin + H2O (R04734, EC 4.2.1.96). Catalysed by 4a-hydroxytetrahydrobiopterin dehydratase: Pcd (108747780).
- Dihydrobiopterin <=> Tetrahydrobiopterin. Dihydrobiopterin + NADH + H+ <=> Tetrahydrobiopterin + NAD+ (R01793, EC 1.5.1.34). Catalysed by dihydropteridine reductase: Dhpr (108751053).
- Tetrahydrobiopterin => 4a-Hydroxytetrahydrobiopterin. L-Tyrosine + Tetrahydrobiopterin + Oxygen <=> 3,4-Dihydroxy-L-phenylalanine + 4a-Hydroxytetrahydrobiopterin (R07212, EC 1.14.16.2). Catalysed by tyrosine 3-monooxygenase: ple (108745814).
- Tetrahydrobiopterin => 4a-Hydroxytetrahydrobiopterin. L-Tryptophan + Tetrahydrobiopterin + Oxygen <=> 5-Hydroxy-L-tryptophan + 4a-Hydroxytetrahydrobiopterin (R07213, EC 1.14.16.4). Catalysed by tryptophan 5-monooxygenase: Trhn (108745818).
- Dihydrobiopterin <=> Tetrahydrobiopterin. Dihydrobiopterin + NADPH + H+ <=> Tetrahydrobiopterin + NADP+ (R01794, EC 1.5.1.34). Catalysed by dihydropteridine reductase: Dhpr.
- 7,8-Dihydrobiopterin => Tetrahydrobiopterin. Tetrahydrobiopterin + NADP+ <=> 7,8-Dihydrobiopterin + NADPH + H+ (R11765, EC 1.5.1.3). Catalysed by dihydrofolate reductase: Dhfr.
- Sepiapterin => 7,8-Dihydrobiopterin. 7,8-Dihydrobiopterin + NADP+ <=> Sepiapterin + NADPH + H+ (R02975, EC 1.1.1.153). Catalysed by sepiapterin reductase: Sptr.
- 6-Pyruvoyltetrahydropterin => 6-(1'-Hydroxy-2'-oxopropyl)-tetrahydropterin. 6-(1'-Hydroxy-2'-oxopropyl)-tetrahydropterin + NADP+ <=> 6-Pyruvoyltetrahydropterin + NADPH + H+ (R11763, EC 1.1.1.153). Catalysed by sepiapterin reductase: Sptr.
- 6-(1'-Hydroxy-2'-oxopropyl)-tetrahydropterin => Tetrahydrobiopterin. Tetrahydrobiopterin + NADP+ <=> 6-(1'-Hydroxy-2'-oxopropyl)-tetrahydropterin + NADPH + H+ (R11764, EC 1.1.1.21). Catalysed by aldehyde reductase: 108756584.
- THF-polyglutamate <=> THF-polyglutamate. ATP + THF-polyglutamate(n) + L-Glutamate <=> ADP + Orthophosphate + THF-polyglutamate(n+1) (R04241, EC 6.3.2.17). Catalysed by folylpolyglutamate synthase: Fpgs1.
- THF-polyglutamate => Tetrahydrofolate. THF-polyglutamate + (n-1) H2O <=> Tetrahydrofolate + (n-1) L-Glutamate (R04242, EC 3.4.19.9). Catalysed by gamma-glutamyl hydrolase: 108753520.

This pathway is Folate biosynthesis - Trachymyrmex septentrionalis.
KEGG pathway tsep00790
Class: Metabolism > Metabolism of cofactors and vitamins

Modules complete in this genome
- Tetrahydrobiopterin biosynthesis, GTP => BH4 (M00842)
